Protein translocation > endoplasmic reticulum > co-translational insertion system > SRP (signal recognition particle) complex > component SRP14
Trifolium pratense, MapMan bin assignment (PLAZA 5.0)

Identifier: 23.3.1.1.4
Parent bin: Protein translocation > endoplasmic reticulum > co-translational insertion system > SRP (signal recognition particle) complex

Genes assigned to this bin (1):
- TPR.G15125
